Organism: Acrocarpospora corrugata. Proteins placed by automatic annotation (unreviewed entries).

Sub-pathway: acetyl-CoA from acetate
Step 1 of 2: acetate kinase (EC 2.7.2.1). Genes: ackA (Acor_56460, A0A5M3W5Q5)
  acetate + ATP = acetyl phosphate + ADP [RHEA:11352]
Step 2 of 2: phosphate acetyltransferase (EC 2.3.1.8). Genes: pta (Acor_56450, A0A5M3W5K1)
  acetyl-CoA + phosphate = acetyl phosphate + CoA [RHEA:19521]

Pathway: acetyl-CoA biosynthesis (metabolic intermediate biosynthesis) in Acrocarpospora corrugata.
